Organism: Panicum hallii
Source: MapMan bin assignment (PLAZA 5.0)

Genes assigned to this bin (1):
- Pahal.7G227500

MapMan bin: Solute transport > carrier-mediated transport > MFS superfamily > organic anion transporter (OATP)
Identifier: 24.2.2.12
Parent bin: Solute transport > carrier-mediated transport > MFS superfamily
